Biosynthesis of various plant secondary metabolites - Arachis hypogaea (peanut)
KEGG pathway ahf00999
Organism: Arachis hypogaea (peanut) (Eukaryotes > Plants > Eudicots > Pea family)
Projected from a reference pathway through KEGG orthologs, so not all of it need apply to this organism.
Class: Metabolism > Biosynthesis of other secondary metabolites

## Mugineic acid biosynthesis, methionine => 3-epihydroxymugineic acid (module M00953, partly present)
1. L-Methionine => S-Adenosyl-L-methionine. Orthophosphate + Diphosphate + S-Adenosyl-L-methionine <=> ATP + L-Methionine + H2O (R00177, EC 2.5.1.6). Catalysed by S-adenosylmethionine synthetase: 112695610, 112695681, 112696025, 112696036, 112696054, 112696568, 112707447, 112722671, 112754196, 112756986, 112758002, 112797158, 112797165.
2. S-Adenosyl-L-methionine => Nicotianamine. 3 S-Adenosyl-L-methionine <=> 3 5'-Methylthioadenosine + Nicotianamine (R00075, EC 2.5.1.43). Catalysed by nicotianamine synthase: 112695583, 112703449, 112710725, 112758211, 112768963, 112779605.
3. Nicotianamine => 3''-Deamino-3''-oxonicotianamine. Reaction R07277. No gene is listed for this step.
4. 3''-Deamino-3''-oxonicotianamine => 2'-Deoxymugineic acid. 2'-Deoxymugineic acid + NAD+ <=> 3''-Deamino-3''-oxonicotianamine + NADH + H+ (R07141, EC 1.1.1.285). Catalysed by 3''-deamino-3''-oxonicotianamine reductase: 112702529, 112747182, 112747185, 112750858, 112750860, 112750861, 112766923, 112799814, 112799816, 112802406, 140172854. Alternatively: 2'-Deoxymugineic acid + NADP+ <=> 3''-Deamino-3''-oxonicotianamine + NADPH + H+ (R07142, EC 1.1.1.285). Catalysed by 3''-deamino-3''-oxonicotianamine reductase: 112702529, 112747182, 112747185, 112750858, 112750860, 112750861, 112766923, 112799814, 112799816, 112802406, 140172854.
5. 2'-Deoxymugineic acid => Mugineic acid. Reaction R07185. No gene is listed for this step.
6. Mugineic acid => 3-Epihydroxymugineic acid. Reaction R07186. No gene is listed for this step.
7. From the product of step 4: 2'-Deoxymugineic acid => 3-Epihydroxy-2'-deoxymugineic acid. Reaction R07187. No gene is listed for this step.
8. 3-Epihydroxy-2'-deoxymugineic acid => 3-Epihydroxymugineic acid. Reaction R12826. No gene is listed for this step.

## Further reactions
- (S)-2,3-Epoxysqualene <=> beta-Amyrin (R06469, EC 5.4.99.39). Catalysed by beta-amyrin synthase: 112740785, 112795505.
- beta-Amyrin => Oleanolic acid. beta-Amyrin + 3 Oxygen + 3 [Reduced NADPH---hemoprotein reductase] <=> Oleanolic acid + 3 [Oxidized NADPH---hemoprotein reductase] + 4 H2O (R10924, EC 1.14.14.126). Catalysed by beta-amyrin 28-monooxygenase: 112701162, 112723369, 112732385, 112790749.
- (+)-Pinoresinol => Lariciresinol. Lariciresinol + NADP+ <=> (+)-Pinoresinol + NADPH + H+ (R10225, EC 1.23.1.1). Catalysed by pinoresinol/lariciresinol reductase: 112747483, 112747484, 112747485, 112782427, 112783546, 112798030, 112798048, 112800088, 112800089, 112800090.
- Lariciresinol => Secoisolariciresinol. Secoisolariciresinol + NADP+ <=> Lariciresinol + NADPH + H+ (R10226, EC 1.23.1.2). Catalysed by pinoresinol/lariciresinol reductase: 112747483, 112747484, 112747485, 112782427, 112783546, 112798030, 112798048, 112800088, 112800089, 112800090.
- (-)-Pinoresinol => (-)-Lariciresinol. (-)-Lariciresinol + NADP+ <=> (-)-Pinoresinol + NADPH + H+ (R10227, EC 1.23.1.3). Catalysed by pinoresinol/lariciresinol reductase: 112747483, 112747484, 112747485, 112782427, 112783546, 112798030, 112798048, 112800088, 112800089, 112800090.
- (-)-Lariciresinol => (+)-Secoisolariciresinol. (+)-Secoisolariciresinol + NADP+ <=> (-)-Lariciresinol + NADPH + H+ (R10228, EC 1.23.1.4). Catalysed by pinoresinol/lariciresinol reductase: 112747483, 112747484, 112747485, 112782427, 112783546, 112798030, 112798048, 112800088, 112800089, 112800090.
- cis-beta-D-Glucosyl-2-hydroxycinnamate => cis-2-Hydroxycinnamate. cis-beta-D-Glucosyl-2-hydroxycinnamate + H2O <=> cis-2-Hydroxycinnamate + D-Glucose (R04998, EC 3.2.1.21). Catalysed by beta-glucosidase: 112704082, 112704083, 112706618, 112706619, 112707544, 112707730, 112707731, 112716657, 112717990, 112728010, 112728011, 112728013, 112734146, 112736766, 112737841, 112743665, 112744392, 112749315, 112750401, 112750415, 112750419, 112751531, 112751533, 112751534, 112766352, 112766831, 112770945, 112771191, 112771239, 112771240, 112772452, 112772453, 112772668, 112772862, 112783111, 112783112, 112788861, 112788862, 112788864, 112789968, 112797052, 112797682, 112801832, 112801834, 112801838, 112801839, 112801842; beta-glucosidase: 112696961, 112702200, 112702870, 112716851, 112716852, 112716853, 112720028, 112741458, 112754842, 112765003, 112765206, 112783185, 112783186, 112783188, 112791998, 112796161, 140172914; beta-glucosidase: 112705587, 112705630, 112722942, 112722947, 112741191, 112741192, 112751027, 112795888, 112795890, 112802300.
- Feruloyl-CoA => 6-Hydroxyferuloyl-CoA. Feruloyl-CoA + 2-Oxoglutarate + Oxygen <=> 6-Hydroxyferuloyl-CoA + Succinate + CO2 (R11549, EC 1.14.11.61). Catalysed by feruloyl-CoA 6-hydroxylase: 112717830, 112775183, 112777938.
- Scopoletin => Scopolin. UDP-glucose + Scopoletin <=> UDP + Scopolin (R03594, EC 2.4.1.128). Catalysed by scopoletin glucosyltransferase: 112697063, 112697181, 112711643, 112727916, 112734834, 112738040, 112749568, 112754951, 112783059, 112783593, 112790191, 140172977.
- Scopoletin => Fraxetin. Scopoletin + 2-Oxoglutarate + Oxygen <=> Fraxetin + Succinate + CO2 (R12222, EC 1.14.11.60). Catalysed by scopoletin 8-hydroxylase: 112708410, 112711180, 112738254, 112779478, 112791023.
- Fraxetin => Sideretin. Fraxetin + [Reduced NADPH---hemoprotein reductase] + Oxygen <=> Sideretin + [Oxidized NADPH---hemoprotein reductase] + H2O (R12223, EC 1.14.14.164). Catalysed by fraxetin 5-hydroxylase: 112705794, 112762412.
- 3-Dehydroshikimate => 3,5-Dehydroshikimate. 3-Dehydroshikimate + NADP+ <=> 3,5-Dehydroshikimate + NADPH + H+ (R12885, EC 1.1.1.25). Catalysed by 3-dehydroquinate dehydratase / shikimate dehydrogenase: 112695481, 112695482, 112728482, 112733415, 112755494, 112758200, 112758723, 112779634, 112791400.
